A KEGG organism pathway
Organism: Nocardioides mesophilus (Prokaryotes > Bacteria > Actinomycetota > Nocardioides)
Projected from a reference pathway through KEGG orthologs, so not all of it need apply to this organism.

[Reaction sequence 1]
1) D-Glyceraldehyde 3-phosphate + Pyruvate <=> 1-Deoxy-D-xylulose 5-phosphate. Pyruvate + D-Glyceraldehyde 3-phosphate <=> 1-Deoxy-D-xylulose 5-phosphate + CO2 (R05636, EC 2.2.1.7). Catalysed by 1-deoxy-D-xylulose-5-phosphate synthase: H9L09_00010.
2) 1-Deoxy-D-xylulose 5-phosphate => 2-C-Methyl-D-erythritol 4-phosphate. 2-C-Methyl-D-erythritol 4-phosphate + NADP+ <=> 1-Deoxy-D-xylulose 5-phosphate + NADPH + H+ (R05688, EC 1.1.1.267). Catalysed by 1-deoxy-D-xylulose-5-phosphate reductoisomerase: H9L09_17105.
3) 2-C-Methyl-D-erythritol 4-phosphate => 4-(Cytidine 5'-diphospho)-2-C-methyl-D-erythritol. 2-C-Methyl-D-erythritol 4-phosphate + CTP <=> 4-(Cytidine 5'-diphospho)-2-C-methyl-D-erythritol + Diphosphate (R05633, EC 2.7.7.60). Catalysed by 2-C-methyl-D-erythritol 4-phosphate cytidylyltransferase: H9L09_05640, H9L09_06565.
4) 4-(Cytidine 5'-diphospho)-2-C-methyl-D-erythritol => 2-Phospho-4-(cytidine 5'-diphospho)-2-C-methyl-D-erythritol. 4-(Cytidine 5'-diphospho)-2-C-methyl-D-erythritol + ATP <=> 2-Phospho-4-(cytidine 5'-diphospho)-2-C-methyl-D-erythritol + ADP (R05634, EC 2.7.1.148). Catalysed by 4-diphosphocytidyl-2-C-methyl-D-erythritol kinase: H9L09_13515.
5) 2-Phospho-4-(cytidine 5'-diphospho)-2-C-methyl-D-erythritol => 2-C-Methyl-D-erythritol 2,4-cyclodiphosphate. 2-Phospho-4-(cytidine 5'-diphospho)-2-C-methyl-D-erythritol <=> 2-C-Methyl-D-erythritol 2,4-cyclodiphosphate + CMP (R05637, EC 4.6.1.12). Catalysed by 2-C-methyl-D-erythritol 2,4-cyclodiphosphate synthase: H9L09_05555.
6) 2-C-Methyl-D-erythritol 2,4-cyclodiphosphate => 1-Hydroxy-2-methyl-2-butenyl 4-diphosphate. 2-C-Methyl-D-erythritol 2,4-cyclodiphosphate + 2 Reduced ferredoxin <=> 1-Hydroxy-2-methyl-2-butenyl 4-diphosphate + H2O + 2 Oxidized ferredoxin (R08689, EC 1.17.7.1). Catalysed by (E)-4-hydroxy-3-methylbut-2-enyl-diphosphate synthase: ispG (H9L09_17115). Alternatively: 1-Hydroxy-2-methyl-2-butenyl 4-diphosphate + H2O + Oxidized flavodoxin <=> 2-C-Methyl-D-erythritol 2,4-cyclodiphosphate + Reduced flavodoxin (R10859, EC 1.17.7.3). Catalysed by (E)-4-hydroxy-3-methylbut-2-enyl-diphosphate synthase: ispG.
7) 1-Hydroxy-2-methyl-2-butenyl 4-diphosphate => Isopentenyl diphosphate. 1-Hydroxy-2-methyl-2-butenyl 4-diphosphate + 2 Reduced ferredoxin + 2 H+ <=> Isopentenyl diphosphate + 2 Oxidized ferredoxin + H2O (R05884, EC 1.17.7.4). Catalysed by 4-hydroxy-3-methylbut-2-en-1-yl diphosphate reductase: H9L09_14050.
8) Isopentenyl diphosphate <=> Dimethylallyl diphosphate (R01123, EC 5.3.3.2). Catalysed by isopentenyl-diphosphate Delta-isomerase: idi (H9L09_03210).

[Reaction sequence 2]
1) Dimethylallyl diphosphate + Isopentenyl diphosphate => Geranyl diphosphate. Dimethylallyl diphosphate + Isopentenyl diphosphate <=> Diphosphate + Geranyl diphosphate (R01658, EC 2.5.1.1). Catalysed by geranylgeranyl diphosphate synthase, type I: H9L09_01025.
2) Geranyl diphosphate + Isopentenyl diphosphate => trans,trans-Farnesyl diphosphate. Geranyl diphosphate + Isopentenyl diphosphate <=> Diphosphate + trans,trans-Farnesyl diphosphate (R02003, EC 2.5.1.10). Catalysed by geranylgeranyl diphosphate synthase, type I: H9L09_01025.
3) trans,trans-Farnesyl diphosphate + Isopentenyl diphosphate => Geranylgeranyl diphosphate. trans,trans-Farnesyl diphosphate + Isopentenyl diphosphate <=> Diphosphate + Geranylgeranyl diphosphate (R02061, EC 2.5.1.29). Catalysed by geranylgeranyl diphosphate synthase, type I: H9L09_01025.

[Further reactions]
* Acetyl-CoA <=> Acetoacetyl-CoA. 2 Acetyl-CoA <=> CoA + Acetoacetyl-CoA (R00238, EC 2.3.1.9). Catalysed by acetyl-CoA C-acetyltransferase: H9L09_02890, H9L09_08515, H9L09_15950, H9L09_20585, H9L09_21080, H9L09_21370.
* Geranyl diphosphate + Isopentenyl diphosphate => 2-cis,6-trans-Farnesyl diphosphate. Geranyl diphosphate + Isopentenyl diphosphate <=> 2-cis,6-trans-Farnesyl diphosphate + Diphosphate (R08528, EC 2.5.1.68). Catalysed by short-chain Z-isoprenyl diphosphate synthase: H9L09_13930.
* 1-Hydroxy-2-methyl-2-butenyl 4-diphosphate => Dimethylallyl diphosphate. Dimethylallyl diphosphate + 2 Oxidized ferredoxin + H2O <=> 1-Hydroxy-2-methyl-2-butenyl 4-diphosphate + 2 Reduced ferredoxin + 2 H+ (R08210, EC 1.17.7.4). Catalysed by 4-hydroxy-3-methylbut-2-en-1-yl diphosphate reductase: H9L09_14050.

The pathway described above: Terpenoid backbone biosynthesis - Nocardioides mesophilus
KEGG pathway nmes00900
Class: Metabolism > Metabolism of terpenoids and polyketides

[Modules complete in this genome]
* C10-C20 isoprenoid biosynthesis, bacteria (M00364)
* C10-C20 isoprenoid biosynthesis, archaea (M00365)
* C5 isoprenoid biosynthesis, non-mevalonate pathway (M00096)
